EMBL GEMs Brachyspira alvinipulli ATCC 51933: Xylan Metabolism
Organism: Brachyspira alvinipulli ATCC 51933
4 reactions and 1 gene.
The model file names no subsystems; reactions are grouped by the subsystem or pathway that their identifiers have in BiGG, VMH, KEGG or MetaCyc, so a group may be only a fragment of its pathway.

1. Alpha-glucuronidase, de-branching xylan (GLCURS1)
   H2O + Xylan (4 backbone units, 1 glcur side chain) <=> D-Glucuronate + Xylotetraose  (cytosol)

2. Exo-xylosidase (XYLOS1)
   3 H2O + Xylotetraose <=> 4 D-Xylose  (cytosol)
   Genes: WP_028329873.1

3. Exo-xylosidase (XYLOS2)
   2 H2O + Xylotriose <=> 3 D-Xylose  (cytosol)
   Genes: WP_028329873.1

4. Exo-xylosidase (XYLOS3)
   H2O + Xylobiose <=> 2 D-Xylose  (cytosol)
   Genes: WP_028329873.1